Riboflavin/FAD biosynthesis in Pelagerythrobacter marensis KCTC 22370

Genome GCF_001028625.1 (Alphaproteobacteria); 7 of 12 orthologous groups present.

- ribA, GTP cyclohydrolase II (COG0807; EC 3.5.4.25): AM2010_RS08155 (WP_047806652.1, 426 aa), AM2010_RS12360 (WP_236699463.1, 345 aa)
  GTP + 4 H2O = 2,5-diamino-6-hydroxy-4-(5-phosphoribosylamino)-pyrimidine + formate + 2 phosphate + 3 H(+)
- RibD1, Diaminohydroxyphosphoribosylaminopyrimidine deaminase (COG0117; EC 3.5.4.26): AM2010_RS09305 (WP_047806828.1, 337 aa)
  2,5-diamino-6-hydroxy-4-(5-phosphoribosylamino)-pyrimidine + H2O + H(+) = 5-amino-6-(5-phospho-D-ribosylamino)uracil + NH4(+)
- RibD2, 5-amino-6-(5-phosphoribosylamino)uracil reductase (COG1985; EC 1.1.1.193): AM2010_RS09305 (WP_047806828.1, 337 aa)
  5-amino-6-(5-phospho-D-ribitylamino)uracil + NADP(+) = 5-amino-6-(5-phospho-D-ribosylamino)uracil + NADPH + H(+)
- RibB, 3,4-dihydroxy-2-butanone 4-phosphate synthase (COG0108; EC 4.1.99.12): AM2010_RS08155 (WP_047806652.1, 426 aa)
  D-ribulose 5-phosphate = (2S)-2-hydroxy-3-oxobutyl phosphate + formate + H(+)
- RibE, 6,7-dimethyl-8-ribityllumazine synthase (COG0054; EC 2.5.1.78): AM2010_RS04255 (WP_047806014.1, 139 aa)
  (2S)-2-hydroxy-3-oxobutyl phosphate + 5-amino-6-(D-ribitylamino)uracil = 6,7-dimethyl-8-(1-D-ribityl)lumazine + phosphate + 2 H2O + H(+)
- RibC, Riboflavin synthase (COG0307; EC 2.5.1.9): AM2010_RS09310 (WP_047806829.1, 205 aa)
  2 6,7-dimethyl-8-(1-D-ribityl)lumazine + H(+) = 5-amino-6-(D-ribitylamino)uracil + riboflavin
- RibF1, FAD synthase (COG0196; EC 2.7.7.2): AM2010_RS10835 (WP_047807071.1, 308 aa)
  FMN + ATP + H(+) = FAD + diphosphate
Not found in this genome: gch3 (COG2429), ArfB (COG1402), RibCA (COG1731), RifK (COG1339), RibL (COG0615)
